Organism: Viridothelium virens. Proteins placed by automatic annotation (unreviewed entries).

Sub-pathway: all-trans-phytoene from geranylgeranyl diphosphate
Step 1 of 1: 15-cis-phytoene synthase (EC 2.5.1.32); lycopene beta-cyclase (EC 5.5.1.19). Genes: EV356DRAFT_575996 (A0A6A6HB28)
  2 (2E,6E,10E)-geranylgeranyl diphosphate = 15-cis-phytoene + 2 diphosphate [RHEA:34475]
  gamma-carotene = all-trans-beta-carotene [RHEA:32239]
  all-trans-lycopene = gamma-carotene [RHEA:32219]

Pathway: phytoene biosynthesis (carotenoid biosynthesis) in Viridothelium virens.
